Solute transport > primary active transport > ABC superfamily > ABC2 family > subfamily ABCG transporter
Saccharum spontaneum, MapMan bin assignment (PLAZA 5.0)

Identifier: 24.1.3.2.2
Parent bin: Solute transport > primary active transport > ABC superfamily > ABC2 family

Genes assigned to this bin (142):
- Sspon.06G0018840-3D
- Sspon.07G0020980-2C
- Sspon.04G0004450-1P
- Sspon.06G0010550-1P
- Sspon.01G0026530-1A
- Sspon.08G0006150-2P
- Sspon.06G0020380-1B
- Sspon.07G0015320-1A
- Sspon.03G0032620-2C
- Sspon.03G0032530-2C
- Sspon.03G0041880-1C
- Sspon.08G0007470-1A
- Sspon.06G0004680-1A
- Sspon.03G0032620-1B
- Sspon.01G0018680-3C
- Sspon.05G0032530-1C
- Sspon.01G0021860-1A
- Sspon.07G0018310-3C
- Sspon.02G0039040-3D
- Sspon.07G0034680-1C
- Sspon.07G0014830-1T
- Sspon.04G0027680-1B
- Sspon.07G0020980-1A
- Sspon.03G0011590-3C
- Sspon.07G0008950-2B
- Sspon.06G0003660-4D
- Sspon.06G0010550-3D
- Sspon.03G0031810-1B
- Sspon.08G0006140-2C
- Sspon.05G0006880-4D
- Sspon.08G0008170-2B
- Sspon.03G0032630-1B
- Sspon.07G0034680-2D
- Sspon.02G0039040-1B
- Sspon.08G0006150-1T
- Sspon.06G0018830-2C
- Sspon.02G0012430-3D
- Sspon.03G0041840-1C
- Sspon.07G0014830-1A
- Sspon.01G0033680-1P
- Sspon.02G0039040-2C
- Sspon.04G0004450-2C
- Sspon.05G0027320-2C
- Sspon.03G0001260-3C
- Sspon.01G0021860-3D
- Sspon.03G0019230-3C
- Sspon.08G0006150-3C
- Sspon.08G0008830-2D
- Sspon.07G0015320-2B
- Sspon.05G0018160-4D
- Sspon.08G0006150-2B
- Sspon.02G0038840-1B
- Sspon.07G0034700-2D
- Sspon.08G0008170-1T
- Sspon.03G0011610-2C
- Sspon.07G0015320-1T
- Sspon.08G0007470-1P
- Sspon.01G0033750-2B
- Sspon.08G0005530-1A
- Sspon.01G0018680-1A
- Sspon.04G0027720-1B
- Sspon.03G0001260-2B
- Sspon.03G0032530-1B
- Sspon.01G0020140-1A
- Sspon.06G0003680-1A
- Sspon.03G0011620-3D
- Sspon.03G0011620-1A
- Sspon.02G0059960-1D
- Sspon.01G0003230-2B
- Sspon.03G0046400-1D
- Sspon.05G0006880-1A
- Sspon.08G0008170-3D
- Sspon.07G0015320-3C
- Sspon.02G0017460-2C
- Sspon.05G0018160-1A
- Sspon.03G0022090-1A
- Sspon.03G0019230-2B
- Sspon.03G0019230-1A
- Sspon.07G0018310-4D
- Sspon.06G0010550-2P
- Sspon.05G0006880-3C
- Sspon.08G0006150-1P
- Sspon.08G0008170-1A
- Sspon.05G0027320-1P
- Sspon.07G0008950-3C
- Sspon.06G0003660-1A
- Sspon.07G0014830-3D
- Sspon.01G0033750-1A
- Sspon.02G0012430-2C
- Sspon.04G0027680-3D
- Sspon.06G0010550-1A
- Sspon.04G0033680-1C
- Sspon.03G0011590-1A
- Sspon.05G0018160-3C
- Sspon.03G0001260-1A
- Sspon.01G0018680-2B
- Sspon.01G0003230-3C
- Sspon.03G0022090-2B
- Sspon.04G0027720-2C
- Sspon.03G0011620-2C
- Sspon.01G0039050-1B
- Sspon.01G0026510-1A
- Sspon.05G0009460-1A
- Sspon.05G0027320-3D
- Sspon.04G0030590-1C
- Sspon.06G0003660-3C
- Sspon.07G0018310-1A
- Sspon.07G0020980-3D
- Sspon.02G0017890-1A
- Sspon.01G0039050-2D
- Sspon.03G0001260-1P
- Sspon.06G0010550-2B
- Sspon.04G0004450-1A
- Sspon.07G0014830-2B
- Sspon.06G0026220-1B
- Sspon.05G0027320-1B
- Sspon.08G0007430-2B
- Sspon.05G0021520-1A
- Sspon.07G0015320-4D
- Sspon.01G0003280-1A
- Sspon.05G0036570-1C
- Sspon.08G0007430-1A
- Sspon.06G0017080-1A
- Sspon.03G0011610-3D
- Sspon.04G0027680-2C
- Sspon.01G0021860-2B
- Sspon.02G0055130-1D
- Sspon.08G0026530-1C
- Sspon.07G0018310-2B
- Sspon.05G0032530-2D
- Sspon.05G0006880-2B
- Sspon.04G0030590-2D
- Sspon.08G0007440-1A
- Sspon.07G0008950-1T
- Sspon.04G0004460-1A
- Sspon.06G0003660-2B
- Sspon.05G0018160-2B
- Sspon.06G0031280-1C
- Sspon.08G0008170-1P
- Sspon.03G0031320-2D
- Sspon.02G0012430-1A
- Sspon.03G0031320-1B
